A KEGG organism pathway
Organism: Spirosoma rhododendri (Prokaryotes > Bacteria > Bacteroidota > Spirosoma)
Derived from the reference map by orthology, which does not show that the pathway is active here.

Genes
* HH216_05765: anthranilate synthase component I family protein [K01657; EC 4.1.3.27]
* HH216_05760: aminodeoxychorismate/anthranilate synthase component II [K01658; EC 4.1.3.27]
* HH216_12825: aminodeoxychorismate/anthranilate synthase component II [K01658; EC 4.1.3.27]
* HH216_04805: AMP-binding protein [K01897; EC 6.2.1.3]
* HH216_01635: glycoside hydrolase family 5 protein [K01218; EC 3.2.1.78]
* HH216_10545: glycoside hydrolase [K01218; EC 3.2.1.78]
* HH216_19135: class I SAM-dependent methyltransferase [K20331; EC 2.1.1.349]
* ribD (HH216_12275): bifunctional diaminohydroxyphosphoribosylaminopyrimidine deaminase/5-amino-6-(5-phosphoribosylamino)uracil reductase RibD [K11752; EC 3.5.4.26, 1.1.1.193]
* HH216_06350: DMT family transporter [K09936]
* HH216_10380: DMT family transporter [K09936]
* HH216_23460: HlyD family efflux transporter periplasmic adaptor subunit [K20345]
* yidC (HH216_18485): membrane protein insertase YidC [K03217]
* HH216_04835: protein translocase subunit SecDF [K12257]
* secE (HH216_07650): preprotein translocase subunit SecE [K03073]
* secG (HH216_19885): preprotein translocase subunit SecG [K03075]
* secY (HH216_08775): preprotein translocase subunit SecY [K03076]
* yajC (HH216_03800): preprotein translocase subunit YajC [K03210]
* secA (HH216_07935): preprotein translocase subunit SecA [K03070; EC 7.4.2.8]
* ftsY (HH216_06430): signal recognition particle-docking protein FtsY [K03110]
* ffh (HH216_03260): signal recognition particle protein [K03106; EC 3.6.5.4]
* HH216_12735: phospholipase C, phosphocholine-specific [K01114; EC 3.1.4.3]

This pathway is Quorum sensing - Spirosoma rhododendri.
KEGG pathway srho02024
Class: Cellular Processes > Cellular community - prokaryotes
